# Oxidative phosphorylation - Flavobacterium indicum
KEGG pathway fin00190
Organism: Flavobacterium indicum (Prokaryotes > Bacteria > Bacteroidota > Flavobacterium)
Projected from a reference pathway through KEGG orthologs, so not all of it need apply to this organism.
Class: Metabolism > Energy metabolism

Reactions
  Ubiquinone + NADH + H+ => Ubiquinol + NAD+. Ubiquinone + NADH + H+ + 4 H+ <=> Ubiquinol + NAD+ + 4 H+ (R11945, EC 7.1.1.2). Catalysed by NADH-quinone oxidoreductase subunit A: nuoA (KQS_12455); NADH-quinone oxidoreductase subunit B: nuoB (KQS_12460); NADH-quinone oxidoreductase subunit C: nuoC (KQS_12465).

Modules complete in this genome
  NADH:quinone oxidoreductase, prokaryotes (M00144)
  Cytochrome c oxidase, prokaryotes (M00155)
  F-type ATPase, prokaryotes and chloroplasts (M00157)
